D-ribose degradation in Nitrospirillum viridazoti CBAmc

Class: Carbohydrate metabolism. Proteins placed by automatic annotation (unreviewed entries).

Sub-pathway: D-ribose 5-phosphate from beta-D-ribopyranose
Step 2 of 2: ribokinase (EC 2.7.1.15). Genes: rbsK (Y958_02710, A0A248JMA6)
  D-ribose + ATP = D-ribose 5-phosphate + ADP + H(+) [RHEA:13697]
